# O-Antigen nucleotide sugar biosynthesis - Qipengyuania rhodophyticola
KEGG pathway qip00541
Organism: Qipengyuania rhodophyticola (Prokaryotes > Bacteria > Alphaproteobacteria > Qipengyuania)
Derived from the reference map by orthology, which does not show that the pathway is active here.
Only part of this genome's gene assignments is listed here.
Class: Metabolism > Glycan biosynthesis and metabolism

## Reactions
* N-Acetyl-alpha-D-glucosamine 1-phosphate => UDP-N-acetyl-alpha-D-glucosamine. UTP + N-Acetyl-alpha-D-glucosamine 1-phosphate <=> Diphosphate + UDP-N-acetyl-alpha-D-glucosamine (R00416, EC 2.7.7.23). Catalysed by bifunctional UDP-N-acetylglucosamine pyrophosphorylase / glucosamine-1-phosphate N-acetyltransferase: glmU (ACFCXQ_13155).
